Organism: Thioflavicoccus mobilis 8321. Proteins placed by automatic annotation (unreviewed entries).

Member: glucose-1-phosphate adenylyltransferase (EC 2.7.7.27). Genes: glgC (Thimo_3373, L0GZ69), glgC (Thimo_3318, L0H2X8)
  alpha-D-glucose 1-phosphate + ATP + H(+) = ADP-alpha-D-glucose + diphosphate [RHEA:12120]
Member: starch synthase (EC 2.4.1.21). Genes: glgA (Thimo_3437, L0H236), glgA (Thimo_3515, L0H2A6)
  [(1->4)-alpha-D-glucosyl](n) + ADP-alpha-D-glucose = [(1->4)-alpha-D-glucosyl](n+1) + ADP + H(+) [RHEA:18189]
Other members. Genes: glgB (Thimo_3319, L0H1B9)

Pathway: glycogen biosynthesis (glycan biosynthesis) in Thioflavicoccus mobilis 8321.
